Pathway: Tyrosine metabolism - Delftia tsuruhatensis
KEGG pathway dts00350
Organism: Delftia tsuruhatensis (Prokaryotes > Bacteria > Betaproteobacteria > Delftia)
Projected from a reference pathway through KEGG orthologs, so not all of it need apply to this organism.
Class: Metabolism > Amino acid metabolism

## Tyrosine degradation, tyrosine => homogentisate (module M00044, partly present)
1. L-Tyrosine <=> 3-(4-Hydroxyphenyl)pyruvate. L-Tyrosine + 2-Oxoglutarate <=> 3-(4-Hydroxyphenyl)pyruvate + L-Glutamate (R00734, EC 2.6.1.1, 2.6.1.57, 2.6.1.9). Catalysed by aspartate aminotransferase: BI380_26205; histidinol-phosphate aminotransferase: BI380_22515, BI380_09670, BI380_27505; aromatic-amino-acid transaminase: BI380_13380, BI380_06025.
2. 3-(4-Hydroxyphenyl)pyruvate => Homogentisate. 3-(4-Hydroxyphenyl)pyruvate + Oxygen <=> Homogentisate + CO2 (R02521, EC 1.13.11.27). Catalysed by 4-hydroxyphenylpyruvate dioxygenase: BI380_31945, BI380_01405.
3. Homogentisate => 4-Maleylacetoacetate. Reaction R02519. No gene is listed for this step.
4. 4-Maleylacetoacetate <=> 4-Fumarylacetoacetate (R03181, EC 5.2.1.2). Catalysed by maleylacetoacetate isomerase: BI380_04230.
5. 4-Fumarylacetoacetate => Acetoacetate + Fumarate. Acetoacetate + Fumarate <=> 4-Fumarylacetoacetate + H2O (R01364, EC 3.7.1.2). Catalysed by fumarylacetoacetase: BI380_14780; fumarylacetoacetate (FAA) hydrolase: BI380_19015.

## Homoprotocatechuate degradation, homoprotocatechuate => 2-oxohept-3-enedioate (module M00533, partly present)
1. 3,4-Dihydroxyphenylacetate <=> 2-Hydroxy-5-carboxymethylmuconate semialdehyde. Reaction R03303. No gene is listed for this step.
2. 2-Hydroxy-5-carboxymethylmuconate semialdehyde <=> 5-Carboxymethyl-2-hydroxymuconate. 2-Hydroxy-5-carboxymethylmuconate semialdehyde + NAD+ + H2O <=> 5-Carboxymethyl-2-hydroxymuconate + NADH + H+ (R04418, EC 1.1.1.312, 1.2.1.60). Catalysed by 5-carboxymethyl-2-hydroxymuconic-semialdehyde dehydrogenase: BI380_22275; 2-hydroxy-4-carboxymuconate semialdehyde hemiacetal dehydrogenase: BI380_01400.
3. 5-Carboxymethyl-2-hydroxymuconate <=> 5-Carboxy-2-oxohept-3-enedioate (R04379, EC 5.3.3.10). Catalysed by 5-carboxymethyl-2-hydroxymuconate isomerase: BI380_22255, BI380_15500.
4. 5-Carboxy-2-oxohept-3-enedioate => 2-Hydroxyhepta-2,4-dienedioate. 5-Carboxy-2-oxohept-3-enedioate <=> 2-Hydroxyhepta-2,4-dienedioate + CO2 (R04380, EC 4.1.1.68). Catalysed by 5-oxopent-3-ene-1,2,5-tricarboxylate decarboxylase / 2-hydroxyhepta-2,4-diene-1,7-dioate isomerase: BI380_22280, BI380_22285.
5. 2-Hydroxyhepta-2,4-dienedioate <=> 2-Oxohept-3-enedioate. 2-Oxohept-3-enedioate <=> 2-Hydroxyhepta-2,4-dienedioate (R04134, EC 5.3.3.-). Catalysed by 5-oxopent-3-ene-1,2,5-tricarboxylate decarboxylase / 2-hydroxyhepta-2,4-diene-1,7-dioate isomerase: BI380_22280, BI380_22285.

## Further reactions
* L-Tyrosine => 3,4-Dihydroxy-L-phenylalanine. L-Tyrosine + Oxygen <=> 3,4-Dihydroxy-L-phenylalanine + H2O (R00731, EC 1.14.18.1). Catalysed by tyrosinase: BI380_16345.
* 3,4-Dihydroxyphenylacetaldehyde => 3,4-Dihydroxyphenylacetate. 3,4-Dihydroxyphenylacetaldehyde + NAD+ + H2O <=> 3,4-Dihydroxyphenylacetate + NADH + H+ (R03300, EC 1.2.1.39). Catalysed by phenylacetaldehyde dehydrogenase: BI380_02435.
* 5,6-Dihydroxyindole => Indole-5,6-quinone. 2 5,6-Dihydroxyindole + Oxygen <=> 2 Indole-5,6-quinone + 2 H2O (R04884, EC 1.14.18.1). Catalysed by tyrosinase: BI380_16345.
* 4-Hydroxyphenylacetaldehyde <=> 4-Hydroxyphenylacetate. 4-Hydroxyphenylacetaldehyde + NAD+ + H2O <=> 4-Hydroxyphenylacetate + NADH + H+ (R02695, EC 1.2.1.39). Catalysed by phenylacetaldehyde dehydrogenase: BI380_02435.
* 2,5-Dihydroxybenzoate => Maleylpyruvate. 2,5-Dihydroxybenzoate + Oxygen <=> Maleylpyruvate (R02656, EC 1.13.11.4). Catalysed by gentisate 1,2-dioxygenase: BI380_04660.
* Maleylpyruvate <=> 3-Fumarylpyruvate (R03868, EC 5.2.1.4). Catalysed by maleylpyruvate isomerase: BI380_04650.
* 3-Fumarylpyruvate => Pyruvate + Fumarate. 3-Fumarylpyruvate + H2O <=> Fumarate + Pyruvate (R01085, EC 3.7.1.20). Catalysed by fumarylpyruvate hydrolase: BI380_04225, BI380_04655.
* 4-Hydroxyphenylacetate => 3,4-Dihydroxyphenylacetate. 4-Hydroxyphenylacetate + Oxygen + NADH + H+ <=> 3,4-Dihydroxyphenylacetate + NAD+ + H2O (R02698, EC 1.14.14.9). Catalysed by 4-hydroxyphenylacetate 3-monooxygenase: BI380_08205.
* L-Tyrosine => Dopaquinone. 3,4-Dihydroxy-L-phenylalanine + L-Tyrosine + Oxygen <=> Dopaquinone + 3,4-Dihydroxy-L-phenylalanine + H2O (R02078, EC 1.14.18.1). Catalysed by tyrosinase: BI380_16345.
* 2-Hydroxy-5-carboxymethylmuconate semialdehyde <=> 5-Carboxymethyl-2-hydroxymuconate. 2-Hydroxy-5-carboxymethylmuconate semialdehyde + NADP+ + H2O <=> 5-Carboxymethyl-2-hydroxymuconate + NADPH + H+ (R04419, EC 1.1.1.312). Catalysed by 2-hydroxy-4-carboxymuconate semialdehyde hemiacetal dehydrogenase: BI380_01400.
* 2-Hydroxyhepta-2,4-dienedioate => 2,4-Dihydroxyhept-2-enedioate. 2-Hydroxyhepta-2,4-dienedioate + H2O <=> 2,4-Dihydroxyhept-2-enedioate (R06897, EC 4.2.1.-). Catalysed by 2-oxo-hept-3-ene-1,7-dioate hydratase: BI380_15730, BI380_22250.
* 2,4-Dihydroxyhept-2-enedioate => Succinate semialdehyde. Succinate semialdehyde + Pyruvate <=> 2,4-Dihydroxyhept-2-enedioate (R01647, EC 4.1.2.52). Catalysed by 4-hydroxy-2-oxoheptanedioate aldolase: BI380_22240, BI380_05550, BI380_23345, BI380_12480.
* Succinate semialdehyde => Succinate. Succinate semialdehyde + NAD+ + H2O <=> Succinate + NADH + H+ (R00713, EC 1.2.1.16). Catalysed by succinate-semialdehyde dehydrogenase / glutarate-semialdehyde dehydrogenase: gabD (BI380_22245), gabD (BI380_30015), gabD (BI380_12475), BI380_26465.
* Succinate semialdehyde => Succinate. Succinate semialdehyde + NADP+ + H2O <=> Succinate + NADPH + H+ (R00714, EC 1.2.1.16, 1.2.1.79). Catalysed by succinate-semialdehyde dehydrogenase / glutarate-semialdehyde dehydrogenase: gabD, BI380_26465.
* 2-Oxohept-3-enedioate => 2,4-Dihydroxyhept-2-enedioate. 2-Oxohept-3-enedioate + H2O <=> 2,4-Dihydroxyhept-2-enedioate (R04132, EC 4.2.1.-). Catalysed by 2-oxo-hept-3-ene-1,7-dioate hydratase: BI380_15730, BI380_22250.
* 3-Hydroxyphenylacetate => 3,4-Dihydroxyphenylacetate. 3-Hydroxyphenylacetate + Oxygen + NADH + H+ <=> 3,4-Dihydroxyphenylacetate + NAD+ + H2O (R03299, EC 1.14.14.9). Catalysed by 4-hydroxyphenylacetate 3-monooxygenase: BI380_08205.
* 3,4-Dihydroxyphenylethyleneglycol <=> 3,4-Dihydroxymandelaldehyde. 3,4-Dihydroxyphenylethyleneglycol + NAD+ <=> 3,4-Dihydroxymandelaldehyde + NADH + H+ (R04880, EC 1.1.1.1). Catalysed by alcohol dehydrogenase, propanol-preferring: BI380_09110.
